Phosphate and sulfur in Cryptosporangium aurantiacum DSM 46144
Subsystem of EMBL GEMs Cryptosporangium aurantiacum DSM 46144, a genome-scale metabolic model of Cryptosporangium aurantiacum DSM 46144. It holds 7 reactions and 1 gene.
The model file names no subsystems; reactions are grouped by the subsystem or pathway that their identifiers have in BiGG, VMH, KEGG or MetaCyc, so a group may be only a fragment of its pathway.

1. FMN dependent monooxygenase  ethanesulfonate
   O2 + Ethanesulfonate + Flavin mononucleotide reduced → Acetaldehyde + FMN + H+ + H2O + Sulfite  (cytosol)
   Genes: WP_073261487.1

2. FmnRD dependent monooxygenase  methanesulfonate
   Methanesulfonate + O2 + Flavin mononucleotide reduced → Formaldehyde + FMN + H+ + H2O + Sulfite  (cytosol)
   Genes: WP_073261487.1

3. FMN dependent monooxygenase  butanesulfonate
   O2 + Butanesulfonate + Flavin mononucleotide reduced → Butanal + FMN + H+ + H2O + Sulfite  (cytosol)
   Genes: WP_073261487.1

4. FMN dependent monooxygenase  hexanesulfonate
   O2 + Flavin mononucleotide reduced + Hexanesulfonate → FMN + H+ + H2O + Sulfite + Hexanal  (cytosol)
   Genes: WP_073261487.1

5. FMN dependent monooxygenase  taurine
   O2 + Taurine + Flavin mononucleotide reduced → FMN + H+ + H2O + Sulfite + Aminoacetaldehyde  (cytosol)
   Genes: WP_073261487.1

6. FMN dependent monooxygenase  sulfoacetate
   O2 + Flavin mononucleotide reduced + Sulfoacetate → FMN + Glyoxylate + H+ + H2O + Sulfite  (cytosol)
   Genes: WP_073261487.1

7. FMN dependent monooxygenase  isethionate
   O2 + Flavin mononucleotide reduced + Isethionate → FMN + Glycolaldehyde + H+ + H2O + Sulfite  (cytosol)
   Genes: WP_073261487.1